# Tryptophan metabolism - Alysiella crassa
KEGG pathway acrs00380
Organism: Alysiella crassa (Prokaryotes > Bacteria > Betaproteobacteria > Alysiella)
Genes are placed on KEGG's reference pathway by orthology. The organism may not use every step.
Class: Metabolism > Amino acid metabolism

Reactions
- 3-Hydroxyanthranilate => Cinnavalininate. 2 3-Hydroxyanthranilate + 4 Oxygen <=> Cinnavalininate + 2 Superoxide + 2 Hydrogen peroxide + 2 H+ (R02670, EC 1.11.1.21). Catalysed by catalase-peroxidase: LVJ80_03245.
- 2-Oxoadipate => Glutaryl-CoA. 2-Oxoadipate + CoA + NAD+ <=> Glutaryl-CoA + CO2 + NADH + H+ (R01933, EC 1.2.1.-). Catalysed by 2-oxoglutarate dehydrogenase E2 component (dihydrolipoamide succinyltransferase): odhB (LVJ80_07860).
